Lanosterol biosynthesis in Aspergillus oryzae RIB40

Class: Terpene metabolism. Proteins placed by automatic annotation (unreviewed entries).

Sub-pathway: lanosterol from farnesyl diphosphate
Step 1 of 3: squalene synthase (EC 2.5.1.21). Genes: AO090010000204 (Q2TXC1)
  2 (2E,6E)-farnesyl diphosphate + NADH + H(+) = squalene + 2 diphosphate + NAD(+) [RHEA:32299]
  2 (2E,6E)-farnesyl diphosphate + NADPH + H(+) = squalene + 2 diphosphate + NADP(+) [RHEA:32295]
Step 2 of 3: squalene monooxygenase (EC 1.14.14.17). Genes: AO090701000685 (Q2U7V6)
  squalene + reduced [NADPH--hemoprotein reductase] + O2 = (S)-2,3-epoxysqualene + oxidized [NADPH--hemoprotein reductase] + H2O + H(+) [RHEA:25282]
